A KEGG organism pathway
Organism: Heyndrickxia oleronia (Prokaryotes > Bacteria > Bacilli > Heyndrickxia)
Projected from a reference pathway through KEGG orthologs, so not all of it need apply to this organism.

## Reaction sequence 1
1. Propanoyl-CoA => (S)-Methylmalonyl-CoA. ATP + Propanoyl-CoA + HCO3- <=> ADP + Orthophosphate + (S)-Methylmalonyl-CoA (R01859, EC 6.4.1.3). Catalysed by propionyl-CoA carboxylase beta subunit: I5818_09805.
2. (S)-Methylmalonyl-CoA <=> (R)-Methylmalonyl-CoA. (R)-Methylmalonyl-CoA <=> (S)-Methylmalonyl-CoA (R02765, EC 5.1.99.1). Catalysed by methylmalonyl-CoA/ethylmalonyl-CoA epimerase: mce (I5818_09800).
3. (R)-Methylmalonyl-CoA <=> Succinyl-CoA (R00833, EC 5.4.99.2). Catalysed by methylmalonyl-CoA mutase: I5818_09775, scpA (I5818_09780).

## Further reactions
Propanoyl-CoA <=> Propenoyl-CoA. Electron-transferring flavoprotein + Propanoyl-CoA <=> Reduced electron-transferring flavoprotein + Propenoyl-CoA (R04432, EC 1.3.8.1). Catalysed by butyryl-CoA dehydrogenase: I5818_24640.
Propenoyl-CoA <=> 3-Hydroxypropionyl-CoA. 3-Hydroxypropionyl-CoA <=> Propenoyl-CoA + H2O (R03045, EC 4.2.1.17). Catalysed by enoyl-CoA hydratase: I5818_18815.
3-Oxopropanoate => Acetyl-CoA. 3-Oxopropanoate + CoA + NAD+ <=> Acetyl-CoA + CO2 + NADH + H+ (R00705, EC 1.2.1.18, 1.2.1.27). Catalysed by malonate-semialdehyde dehydrogenase (acetylating) / methylmalonate-semialdehyde dehydrogenase: I5818_13055.
3-Oxopropanoate => Acetyl-CoA. 3-Oxopropanoate + CoA + NADP+ <=> Acetyl-CoA + CO2 + NADPH + H+ (R00706, EC 1.2.1.18). Catalysed by malonate-semialdehyde dehydrogenase (acetylating) / methylmalonate-semialdehyde dehydrogenase: I5818_13055.
2-Methylcitrate => (Z)-But-2-ene-1,2,3-tricarboxylate. 2-Methylcitrate <=> (Z)-But-2-ene-1,2,3-tricarboxylate + H2O (R04424, EC 4.2.1.79). Catalysed by 2-methylcitrate dehydratase: I5818_04845.
(2S,3R)-3-Hydroxybutane-1,2,3-tricarboxylate <=> Succinate. (2S,3R)-3-Hydroxybutane-1,2,3-tricarboxylate <=> Pyruvate + Succinate (R00409, EC 4.1.3.30). Catalysed by methylisocitrate lyase: prpB (I5818_04850).
Propanoyl-CoA <=> Propionyladenylate. Propionyladenylate + CoA <=> AMP + Propanoyl-CoA (R00926, EC 6.2.1.1). Catalysed by acetyl-CoA synthetase: acsA (I5818_07960), I5818_08110.
Propionyladenylate <=> Propanoate. ATP + Propanoate <=> Diphosphate + Propionyladenylate (R01354, EC 6.2.1.1). Catalysed by acetyl-CoA synthetase: acsA, I5818_08110.
Propanoyl phosphate <=> Propanoyl-CoA. Propanoyl-CoA + Orthophosphate <=> Propanoyl phosphate + CoA (R00921, EC 2.3.1.8). Catalysed by phosphate acetyltransferase: pta (I5818_24745).
Thiamin diphosphate + 2-Oxobutanoate => 2-(alpha-Hydroxypropyl)thiamine diphosphate. 2-Oxobutanoate + Thiamin diphosphate <=> 2-(alpha-Hydroxypropyl)thiamine diphosphate + CO2 (R10996, EC 1.2.4.4). Catalysed by 2-oxoisovalerate dehydrogenase E1 component subunit alpha: I5818_09760, pdhA (I5818_18760); 2-oxoisovalerate dehydrogenase E1 component subunit beta: I5818_09765, I5818_18755.
2-(alpha-Hydroxypropyl)thiamine diphosphate + Enzyme N6-(lipoyl)lysine <=> Enzyme N6-(S-propyldihydrolipoyl)lysine + Thiamin diphosphate (R10997, EC 1.2.4.4). Catalysed by 2-oxoisovalerate dehydrogenase E1 component subunit alpha: I5818_09760, pdhA; 2-oxoisovalerate dehydrogenase E1 component subunit beta: I5818_09765, I5818_18755.
Enzyme N6-(S-propyldihydrolipoyl)lysine => Enzyme N6-(dihydrolipoyl)lysine + Propanoyl-CoA. Propanoyl-CoA + Enzyme N6-(dihydrolipoyl)lysine <=> CoA + Enzyme N6-(S-propyldihydrolipoyl)lysine (R10998, EC 2.3.1.168). Catalysed by 2-oxoisovalerate dehydrogenase E2 component (dihydrolipoyl transacylase): I5818_09770, I5818_18750.
Enzyme N6-(dihydrolipoyl)lysine => Enzyme N6-(lipoyl)lysine. Enzyme N6-(dihydrolipoyl)lysine + NAD+ <=> Enzyme N6-(lipoyl)lysine + NADH + H+ (R07618, EC 1.8.1.4). Catalysed by dihydrolipoyl dehydrogenase: lpdA (I5818_09755), lpdA (I5818_16580), I5818_18745.
Propanoate <=> Propanoyl phosphate. ATP + Propanoate <=> ADP + Propanoyl phosphate (R01353, EC 2.7.2.1). Catalysed by acetate kinase: I5818_08155.
Acetyl-CoA => Malonyl-CoA. ATP + Acetyl-CoA + HCO3- <=> ADP + Orthophosphate + Malonyl-CoA (R00742, EC 6.4.1.2). Catalysed by acetyl-CoA carboxylase, biotin carboxylase subunit: accC (I5818_09655), I5818_16340; acetyl-CoA carboxylase carboxyl transferase subunit alpha: accA (I5818_08230); acetyl-CoA carboxylase carboxyl transferase subunit beta: I5818_08225; acetyl-CoA carboxylase biotin carboxyl carrier protein: accB (I5818_09650), I5818_16335.
(S)-Methylmalonate semialdehyde => Propanoyl-CoA. (S)-Methylmalonate semialdehyde + CoA + NAD+ <=> Propanoyl-CoA + CO2 + NADH + H+ (R00935, EC 1.2.1.27). Catalysed by malonate-semialdehyde dehydrogenase (acetylating) / methylmalonate-semialdehyde dehydrogenase: I5818_13055.
Succinate <=> Succinyl-CoA. ATP + Succinate + CoA <=> ADP + Orthophosphate + Succinyl-CoA (R00405, EC 6.2.1.5). Catalysed by succinyl-CoA synthetase alpha subunit: sucD (I5818_15870); succinyl-CoA synthetase beta subunit: sucC (I5818_15875).
2-Hydroxybutanoic acid <=> 2-Oxobutanoate. 2-Hydroxybutanoic acid + NAD+ <=> 2-Oxobutanoate + NADH + H+ (R01000, EC 1.1.1.27). Catalysed by L-lactate dehydrogenase: I5818_25620.
Glycerone phosphate => Methylglyoxal. Glycerone phosphate <=> Methylglyoxal + Orthophosphate (R01016, EC 4.2.3.3). Catalysed by methylglyoxal synthase: mgsA (I5818_10470).
(S)-Lactaldehyde <=> Methylglyoxal. (S)-Lactaldehyde + NADP+ <=> Methylglyoxal + NADPH + H+ (R02260, EC 1.1.1.283). Catalysed by methylglyoxal/glyoxal reductase: I5818_02590, I5818_09910.

Name of this pathway: Propanoate metabolism - Heyndrickxia oleronia
KEGG pathway bou00640
Class: Metabolism > Carbohydrate metabolism

## Modules complete in this genome
Methylcitrate cycle (M00982)
